EMBL GEMs Ventosimonas gracilis CV58: Purine and Pyrimidine Biosynthesis
Organism: Ventosimonas gracilis CV58
20 reactions and 20 genes.
The model file names no subsystems; reactions are grouped by the subsystem or pathway that their identifiers have in BiGG, VMH, KEGG or MetaCyc, so a group may be only a fragment of its pathway.

- L-Aspartate + GTP + IMP => N6-(1,2-Dicarboxyethyl)-AMP + GDP + 2 H+ + Phosphate in the cytosol. Adenylosuccinate synthase (EC 6.3.4.4), encoded by WP_068392231.1.
- N6-(1,2-Dicarboxyethyl)-AMP <=> AMP + Fumarate in the cytosol. Adenylsuccinate lyase (EC 4.3.2.2), encoded by WP_068387316.1.
- (S)-2-[5-Amino-1-(5-phospho-D-ribosyl)imidazole-4-carboxamido]succinate <=> 5-Amino-1-(5-Phospho-D-ribosyl)imidazole-4-carboxamide + Fumarate in the cytosol. Adenylosuccinate lyase (EC 4.3.2.2), encoded by WP_068387316.1.
- 10-Formyltetrahydrofolate + 5-Amino-1-(5-Phospho-D-ribosyl)imidazole-4-carboxamide <=> 5-Formamido-1-(5-phospho-D-ribosyl)imidazole-4-carboxamide + 5,6,7,8-Tetrahydrofolate in the cytosol. Phosphoribosylaminoimidazolecarboxamide formyltransferase (EC 2.1.2.3), encoded by WP_068391391.1.
- H2O + IMP <=> 5-Formamido-1-(5-phospho-D-ribosyl)imidazole-4-carboxamide in the cytosol. IMP cyclohydrolase (EC 3.5.4.10), encoded by WP_068391391.1.
- 10-Formyltetrahydrofolate + N1-(5-Phospho-D-ribosyl)glycinamide <=> N2-Formyl-N1-(5-phospho-D-ribosyl)glycinamide + H+ + 5,6,7,8-Tetrahydrofolate in the cytosol. Phosphoribosylglycinamide formyltransferase (EC 2.1.2.2), encoded by WP_068390753.1.
- ATP + N2-Formyl-N1-(5-phospho-D-ribosyl)glycinamide + L-Glutamine + H2O => ADP + 2-(Formamido)-N1-(5-phospho-D-ribosyl)acetamidine + L-Glutamate + H+ + Phosphate in the cytosol. Phosphoribosylformylglycinamidine synthase (EC 6.3.5.3), encoded by WP_068391760.1.
- ATP + 2-(Formamido)-N1-(5-phospho-D-ribosyl)acetamidine => ADP + 5-amino-1-(5-phospho-D-ribosyl)imidazole + 2 H+ + Phosphate in the cytosol. Phosphoribosylaminoimidazole synthase (EC 6.3.3.1), encoded by WP_068390956.1.
- L-Aspartate + Carbamoyl phosphate => N-Carbamoyl-L-aspartate + H+ + Phosphate in the cytosol. Aspartate carbamoyltransferase (EC 2.1.3.2), encoded by WP_068389906.1.
- (S)-Dihydroorotate + H2O <=> N-Carbamoyl-L-aspartate + H+ in the cytosol. Dihydroorotase (EC 3.5.2.3), encoded by WP_068389277.1 or WP_068389903.1.
- ATP + L-Glutamine + H2O + UTP => ADP + CTP + L-Glutamate + 2 H+ + Phosphate in the cytosol. CTP synthase (glutamine) (EC 6.3.4.2), encoded by WP_068387556.1.
- (S)-Dihydroorotate + O2 => Hydrogen peroxide + Orotate in the cytosol. Dihydoorotic acid dehydrogenase  irreversible (EC 1.3.99.11), encoded by WP_068390232.1.
- Orotidine 5'-phosphate + Diphosphate <=> Orotate + 5-Phospho-alpha-D-ribose 1-diphosphate in the cytosol. Orotate phosphoribosyltransferase (EC 2.4.2.10), encoded by WP_068388183.1.
- L-Glutamine + H2O + 5-Phospho-alpha-D-ribose 1-diphosphate => L-Glutamate + Diphosphate + 5-Phospho-beta-D-ribosylamine in the cytosol. Glutamine phosphoribosyldiphosphate amidotransferase (EC 2.4.2.14), encoded by WP_068390443.1.
- ATP + Glycine + 5-Phospho-beta-D-ribosylamine <=> ADP + N1-(5-Phospho-D-ribosyl)glycinamide + H+ + Phosphate in the cytosol. Phosphoribosylglycinamide synthase (EC 6.3.4.13), encoded by WP_068391394.1.
- H2O + IMP + Nicotinamide adenine dinucleotide => H+ + Nicotinamide adenine dinucleotide - reduced + Xanthosine 5'-phosphate in the cytosol. IMP dehydrogenase (EC 1.1.1.205), encoded by WP_068391409.1.
- ATP + Ammonium + Xanthosine 5'-phosphate => AMP + GMP + 2 H+ + Diphosphate in the cytosol. GMP synthase (EC 6.3.5.2), encoded by WP_068388065.1 or WP_068391092.1.
- ATP + L-Glutamine + H2O + Xanthosine 5'-phosphate => AMP + L-Glutamate + GMP + 2 H+ + Diphosphate in the cytosol. GMP synthase (EC 6.3.5.2), encoded by WP_068388065.1 or WP_068391092.1 or WP_068391362.1.
- H+ + Orotidine 5'-phosphate => CO2 + UMP in the cytosol. Orotidine-5'-phosphate decarboxylase (EC 4.1.1.23), encoded by WP_068387203.1.
- 5-amino-1-(5-phospho-D-ribosyl)imidazole-4-carboxylate + L-Aspartate + ATP => (S)-2-[5-Amino-1-(5-phospho-D-ribosyl)imidazole-4-carboxamido]succinate + ADP + H+ + Phosphate in the cytosol. Phosphoribosylaminoimidazolesuccinocarboxamide synthase (EC 6.3.2.6), encoded by WP_068391753.1.

Genes: WP_068387316.1, WP_068392231.1, WP_068391391.1, WP_068389906.1, WP_068387556.1, WP_068390232.1, WP_068389277.1, WP_068389903.1, WP_068390753.1, WP_068390443.1, WP_068388065.1, WP_068391092.1, WP_068391362.1, WP_068391409.1, WP_068387203.1, WP_068388183.1, WP_068391394.1, WP_068390956.1, WP_068391753.1, WP_068391760.1